A KEGG organism pathway
Organism: Trichoderma asperellum (Eukaryotes > Fungi > Ascomycetes > Sordariomycetes)
Genes are placed on KEGG's reference pathway by orthology. The organism may not use every step.

[Genes]
TrAFT101_005285 (36612665): 1-phosphatidylinositol-3-phosphate 5-kinase [K00921; EC 2.7.1.150]
TrAFT101_010279 (36609515): lysosomal acid lipase/cholesteryl ester hydrolase [K01052; EC 3.1.1.13]
TrAFT101_009608 (36608284): palmitoyl-protein thioesterase [K01074; EC 3.1.2.22]
MAN9 (36609233): beta-mannosidase [K01192; EC 3.2.1.25]
TrAFT101_009330 (36609718): beta-mannosidase [K01192; EC 3.2.1.25]
TrAFT101_001693 (36610107): beta-mannosidase [K01192; EC 3.2.1.25]
TrAFT101_004123 (36610544): beta-mannosidase [K01192; EC 3.2.1.25]
TrAFT101_012001 (36610632): beta-mannosidase [K01192; EC 3.2.1.25]
TrAFT101_000132 (90965928): beta-mannosidase [K01192; EC 3.2.1.25]
TrAFT101_004102 (36610546): alpha-N-acetylglucosaminidase [K01205; EC 3.2.1.50]
TrAFT101_004642 (36608642): tripeptidyl-peptidase I [K01279; EC 3.4.14.9]
TrAFT101_004713 (36608644): tripeptidyl-peptidase I [K01279; EC 3.4.14.9]
TrAFT101_011223 (36609765): tripeptidyl-peptidase I [K01279; EC 3.4.14.9]
TrAFT101_004644 (36610927): tripeptidyl-peptidase I [K01279; EC 3.4.14.9]
TrAFT101_007776 (36610956): tripeptidyl-peptidase I [K01279; EC 3.4.14.9]
TrAFT101_006188 (36613986): tripeptidyl-peptidase I [K01279; EC 3.4.14.9]
TrAFT101_006317 (36615082): tripeptidyl-peptidase I [K01279; EC 3.4.14.9]
TrAFT101_011011 (36618532): tripeptidyl-peptidase I [K01279; EC 3.4.14.9]
TrAFT101_009517 (36619312): tripeptidyl-peptidase I [K01279; EC 3.4.14.9]
TrAFT101_006773 (90966755): tripeptidyl-peptidase I [K01279; EC 3.4.14.9]
TrAFT101_000300 (36610587): cathepsin D [K01379; EC 3.4.23.5]
TrAFT101_005565 (36615297): cathepsin D [K01379; EC 3.4.23.5]
TrAFT101_006571 (36612468): N4-(beta-N-acetylglucosaminyl)-L-asparaginase [K01444; EC 3.5.1.26]
TrAFT101_011225 (36609768): N-sulfoglucosamine sulfohydrolase [K01565; EC 3.10.1.1]
TrAFT101_000037 (36617489): N-sulfoglucosamine sulfohydrolase [K01565; EC 3.10.1.1]
TrAFT101_007246 (36611106): V-type H+-transporting ATPase subunit H [K02144]
VMA1 (36610158): V-type H+-transporting ATPase subunit A [K02145; EC 7.1.2.2]
VMA6 (36614050): V-type H+-transporting ATPase subunit d [K02146]
VMA2 (36618994): V-type H+-transporting ATPase subunit B [K02147]
TrAFT101_007517 (36608788): V-type H+-transporting ATPase subunit C [K02148]
VMA8 (36610889): V-type H+-transporting ATPase subunit D [K02149]
VMA4 (36619249): V-type H+-transporting ATPase subunit E [K02150]
VMA7 (36617780): V-type H+-transporting ATPase subunit F [K02151]
TrAFT101_002502 (36614375): V-type H+-transporting ATPase subunit G [K02152]
VMA9 (36617892): V-type H+-transporting ATPase subunit e [K02153]
VPH1_2 (36608687): V-type H+-transporting ATPase subunit a [K02154]
VMA11 (36612269): V-type H+-transporting ATPase 16kDa proteolipid subunit [K02155]
VMA3 (36616906): V-type H+-transporting ATPase 16kDa proteolipid subunit [K02155]
VMA16 (36617902): V-type H+-transporting ATPase 21kDa proteolipid subunit [K03661]
TrAFT101_010501 (36619431): clathrin heavy chain [K04646]
TrAFT101_003140 (36607778): serine/threonine-protein kinase mTOR [K07203; EC 2.7.11.1]
TrAFT101_002558 (36607810): regulatory associated protein of mTOR [K07204]
TrAFT101_008638 (36613689): Ras-related protein Rab-7A [K07897; EC 3.6.5.2]
TrAFT101_010493 (36618622): ADP-ribosylation factor-like protein 8 [K07955]
TrAFT101_003520 (36617655): target of rapamycin complex subunit LST8 [K08266]
TrAFT101_009579 (36612195): vesicle-associated membrane protein 7 [K08515]
TrAFT101_004393 (36617566): cation-dependent mannose-6-phosphate receptor [K10089]
TrAFT101_003833 (36617619): telomere length regulation protein [K11137]
TrAFT101_005110 (36608691): AP-2 complex subunit alpha [K11824]
TrAFT101_000916 (36611625): AP-2 complex subunit beta-1 [K11825]
TrAFT101_009357 (36618696): AP-2 complex subunit mu-1 [K11826]
APS2 (36615823): AP-2 complex subunit sigma-1 [K11827]
TrAFT101_009480 (36608332): sphingomyelin phosphodiesterase [K12350; EC 3.1.4.12]
TrAFT101_008587 (36614939): sphingomyelin phosphodiesterase [K12350; EC 3.1.4.12]
TrAFT101_003453 (36609987): hexosaminidase [K12373; EC 3.2.1.52]
TrAFT101_000378 (36610592): hexosaminidase [K12373; EC 3.2.1.52]
TrAFT101_009537 (36612200): hexosaminidase [K12373; EC 3.2.1.52]
TrAFT101_008963 (36617998): cystinosin [K12386]
BTN1 (36609336): battenin [K12389]
TrAFT101_010464 (36612819): battenin [K12389]
TrAFT101_009115 (36612874): AP-1 complex subunit gamma-1 [K12391]
TrAFT101_003196 (36611826): AP-1 complex subunit beta-1 [K12392]
APM1 (36608097): AP-1 complex subunit mu [K12393]
VAS2 (36611512): AP-1 complex subunit sigma 1/2 [K12394]
TrAFT101_009047 (36619158): AP-3 complex subunit delta [K12396]
TrAFT101_012045 (36615161): AP-3 complex subunit beta [K12397]
TrAFT101_006913 (36619039): AP-3 complex subunit mu [K12398]
TrAFT101_003584 (36609984): AP-3 complex subunit sigma [K12399]
TrAFT101_003237 (36611835): ADP-ribosylation factor-binding protein GGA [K12404]
TrAFT101_003621 (36607222): cathepsin A (carboxypeptidase C) [K13289; EC 3.4.16.5]
TrAFT101_002909 (36619255): cathepsin A (carboxypeptidase C) [K13289; EC 3.4.16.5]
TrAFT101_008645 (36612052): solute carrier family 36 (proton-coupled amino acid transporter) [K14209]
TrAFT101_005398 (36617044): solute carrier family 36 (proton-coupled amino acid transporter) [K14209]
TrAFT101_001696 (36607891): solute carrier family 29 (equilibrative nucleoside transporter), member 1/2/3 [K15014]
TrAFT101_008429 (36608200): Ras-related GTP-binding protein A/B [K16185]
TrAFT101_011072 (36609320): Ras-related GTP-binding protein C/D [K16186]
TrAFT101_007243 (36612770): vacuolar protein sorting-associated protein 26A/B [K18466]
TrAFT101_004912 (36615109): vacuolar protein sorting-associated protein 29 [K18467]
TrAFT101_002117 (36616180): vacuolar protein sorting-associated protein 35 [K18468]
TrAFT101_010679 (36612905): vacuolar protein sorting-associated protein 13A/C [K19525]
TrAFT101_004885 (36613625): vacuolar protein sorting-associated protein 11 [K20179]
TrAFT101_011538 (36616983): vacuolar protein sorting-associated protein 16 [K20180]
TrAFT101_010374 (36609489): vacuolar protein sorting-associated protein 18 [K20181]
TrAFT101_010137 (90967125): Vam6/Vps39-like protein vacuolar protein sorting-associated protein 39 [K20183]
TrAFT101_003033 (36619258): vacuolar protein sorting-associated protein 41 [K20184]
TrAFT101_010404 (36618613): TELO2-interacting protein 1 [K20403]
TrAFT101_009948 (36610202): oxysterol-binding protein 1 [K20456]
TrAFT101_006028 (36613960): oxysterol-binding protein-related protein 3/6/7 [K20463]
TrAFT101_005168 (36618231): phosphatidylinositol 3,5-bisphosphate 5-phosphatase [K22913; EC 3.1.3.-]
TrAFT101_007451 (36618553): rabconnectin-3a [K24155]

Name of this pathway: Lysosome - Trichoderma asperellum
KEGG pathway tasp04142
Class: Cellular Processes > Transport and catabolism
